MapMan bin: Cell cycle organisation > mitosis and meiosis > meiotic recombination > meiotic double strand break initiation
Species: Ceratophyllum demersum
Database: MapMan bin assignment (PLAZA 5.0)
Identifier: 13.3.5.2
Parent bin: Cell cycle organisation > mitosis and meiosis > meiotic recombination
Child terms with annotated genes: Cell cycle organisation > mitosis and meiosis > meiotic recombination > meiotic double strand break initiation > meiotic topoisomerase-VI complex (5); Cell cycle organisation > mitosis and meiosis > meiotic recombination > meiotic double strand break initiation > accessory protein (PRD1/MEI1) (1); Cell cycle organisation > mitosis and meiosis > meiotic recombination > meiotic double strand break initiation > accessory protein (PRD2/MEI4) (2); Cell cycle organisation > mitosis and meiosis > meiotic recombination > meiotic double strand break initiation > accessory protein (PRD3/PAIR1) (1)

Cell cycle organisation > mitosis and meiosis > meiotic recombination > meiotic double strand break initiation > meiotic topoisomerase-VI complex (5):
CDE02G3091 CDE04G1004 CDE06G1557 CDE06G0043 CDE07G0681

Cell cycle organisation > mitosis and meiosis > meiotic recombination > meiotic double strand break initiation > accessory protein (PRD1/MEI1) (1):
CDE02G2388

Cell cycle organisation > mitosis and meiosis > meiotic recombination > meiotic double strand break initiation > accessory protein (PRD2/MEI4) (2):
CDE02G0638, CDE05G1617

Cell cycle organisation > mitosis and meiosis > meiotic recombination > meiotic double strand break initiation > accessory protein (PRD3/PAIR1) (1):
CDE04G3514
